L-phenylalanine biosynthesis in Sulfitobacter brevis

Class: Amino-acid biosynthesis. Proteins placed by automatic annotation (unreviewed entries).

Sub-pathway: phenylpyruvate from prephenate
Step 1 of 1: prephenate dehydratase (EC 4.2.1.51). Genes: SAMN04488523_11089 (A0A1I2D965)
  prephenate + H(+) = 3-phenylpyruvate + CO2 + H2O [RHEA:21648]
